Leukotriene B4 biosynthesis in Astatotilapia calliptera

Class: Lipid metabolism. Proteins placed by automatic annotation (unreviewed entries).

Member: leukotriene-A4 hydrolase (EC 3.3.2.6). Genes: LTA4H (A0A3P8NUN3)
  leukotriene A4 + H2O = leukotriene B4 [RHEA:22324]
Other members. Genes: LTA4H (A0A3P8NUW9)
